A KEGG organism pathway
Organism: Acinetobacter schindleri (Prokaryotes > Bacteria > other Gammaproteobacteria > Acinetobacter)
Derived from the reference map by orthology, which does not show that the pathway is active here.
Only part of this genome's gene assignments is listed here.

## Genes
  AsACE_CH00119: exodeoxyribonuclease III protein [K01142; EC 3.1.11.2]
  tag (AsACE_CH02825): DNA-3-methyladenine glycosylase [K01246; EC 3.2.2.20]
  ligA (AsACE_CH00642): DNA ligase (NAD(+)) [K01972; EC 6.5.1.2]
  polA (AsACE_CH00584): DNA polymerase I [K02335; EC 2.7.7.7]
  mutY (AsACE_CH02822): A/G-specific adenine glycosylase [K03575; EC 3.2.2.31]
  ung (AsACE_CH01713): uracil-DNA glycosylase [K03648; EC 3.2.2.27]
  recJ (AsACE_CH00147): single-stranded-DNA-specific exonuclease [K07462; EC 3.1.-.-]
  mutM (AsACE_CH02235): bifunctional DNA-formamidopyrimidine glycosylase/DNA-(apurinic or apyrimidinic site) lyase [K10563; EC 3.2.2.23, 4.2.99.18]
  nth (AsACE_CH00864): DNA-(apurinic or apyrimidinic site) lyase [K10773; EC 3.2.2.-, 4.2.99.18]

Name of this pathway: Base excision repair - Acinetobacter schindleri
KEGG pathway asj03410
Class: Genetic Information Processing > Replication and repair
